Organism: Homo sapiens
Evidence: text mining, prediction, high-throughput screens or automatic expansion of pathway diagrams; not curated as such by hand

Text-mined or predicted regulation:
- Transcription factors without a cited paper, each regulates transcription of [this gene product]: CEBPA, CTCF, EGR1, FOXA1, GATA3, STAT1, TFAP2C, TP53 [PAZAR, DoRothEA confidence D]; HNF4A [JASPAR, PAZAR, DoRothEA confidence C]; ZBTB7A [ENCODE-proximal]

Intercellular roles and location: intracellular

Target: ZFTA
Identifier: C9JLR9
Protein name: Zinc finger translocation-associated protein